Coenzyme F0 biosynthesis in Natrialba chahannaoensis JCM 10990

Class: Cofactor biosynthesis. Proteins placed by automatic annotation (unreviewed entries).

Member: 7,8-didemethyl-8-hydroxy-5-deazariboflavin synthase (EC 4.3.1.32). Genes: cofG (C482_18807, M0AAL6)
  5-amino-5-(4-hydroxybenzyl)-6-(D-ribitylimino)-5,6-dihydrouracil + S-adenosyl-L-methionine = 7,8-didemethyl-8-hydroxy-5-deazariboflavin + 5'-deoxyadenosine + L-methionine + NH4(+) + H(+) [RHEA:55204]
